# Monobactam biosynthesis - Agromyces archimandritae
KEGG pathway aarc00261
Organism: Agromyces archimandritae (Prokaryotes > Bacteria > Actinomycetota > Agromyces)
Projected from a reference pathway through KEGG orthologs, so not all of it need apply to this organism.
Class: Metabolism > Biosynthesis of other secondary metabolites

Monobactams are beta-lactam antibiotics containing a monocyclic beta-lactam nucleus, which is structurally different from penicillin and cephalosporin core structures with another fused ring. This diagram shows biosynthesis of nocardicin A, a naturally occurring monobactam, via the pentapeptide formed by condensation of L-4-hydroxyphenylglycine (L-pHPG), L-arginine and L-serine. Other naturally occurring monobactams are also shown but the biosynthetic pathway is not yet fully characterized. Sulfazecin and other 3-aminomonobactamic acid derivatives are derived from serine or threonine, and tabtoxinine-beta-lactam is a phytotoxin. Aztreonam, a synthetic monobactam originally isolated as SQ 26,180 from Chromobacterium violaceum, is the first clinically used monobactam.

Reactions
  L-Aspartate => 4-Phospho-L-aspartate. ATP + L-Aspartate <=> ADP + 4-Phospho-L-aspartate (R00480, EC 2.7.2.4). Catalysed by aspartate kinase: G127AT_11280.
  Pyruvate + L-Aspartate 4-semialdehyde => (2S,4S)-4-Hydroxy-2,3,4,5-tetrahydrodipicolinate. L-Aspartate 4-semialdehyde + Pyruvate <=> (2S,4S)-4-Hydroxy-2,3,4,5-tetrahydrodipicolinate + H2O (R10147, EC 4.3.3.7). Catalysed by 4-hydroxy-tetrahydrodipicolinate synthase: dapA (G127AT_01955).
  (2S,4S)-4-Hydroxy-2,3,4,5-tetrahydrodipicolinate => 2,3,4,5-Tetrahydrodipicolinate. 2,3,4,5-Tetrahydrodipicolinate + NAD+ + H2O <=> (2S,4S)-4-Hydroxy-2,3,4,5-tetrahydrodipicolinate + NADH + H+ (R04198, EC 1.17.1.8). Catalysed by 4-hydroxy-tetrahydrodipicolinate reductase: G127AT_01995.
  (2S,4S)-4-Hydroxy-2,3,4,5-tetrahydrodipicolinate => 2,3,4,5-Tetrahydrodipicolinate. 2,3,4,5-Tetrahydrodipicolinate + NADP+ + H2O <=> (2S,4S)-4-Hydroxy-2,3,4,5-tetrahydrodipicolinate + NADPH + H+ (R04199, EC 1.17.1.8). Catalysed by 4-hydroxy-tetrahydrodipicolinate reductase: G127AT_01995.

Other genes on the map
  G127AT_11285: aspartate-semialdehyde dehydrogenase [K00133; EC 1.2.1.11]
